A KEGG organism pathway
Organism: Paraburkholderia aromaticivorans (Prokaryotes > Bacteria > Betaproteobacteria > Paraburkholderia)
Projected from a reference pathway through KEGG orthologs, so not all of it need apply to this organism.

[Reaction sequence 1 (genes listed for only part of it)]
1. L-Tryptophan => L-Formylkynurenine. L-Tryptophan + Oxygen <=> L-Formylkynurenine (R00678, EC 1.13.11.11). Catalysed by tryptophan 2,3-dioxygenase: kynA (CJU94_08800).
2. L-Formylkynurenine => L-Kynurenine. L-Formylkynurenine + H2O <=> Formate + L-Kynurenine (R01959, EC 3.5.1.9). Catalysed by arylformamidase: kynB (CJU94_08810).
3. L-Kynurenine => 3-Hydroxy-L-kynurenine. Reaction R01960. No gene is listed for this step.
4. 3-Hydroxy-L-kynurenine => 3-Hydroxyanthranilate. 3-Hydroxy-L-kynurenine + H2O <=> 3-Hydroxyanthranilate + L-Alanine (R02668, EC 3.7.1.3). Catalysed by kynureninase: kynU (CJU94_08805), CJU94_34110.
5. 3-Hydroxyanthranilate => 2-Amino-3-carboxymuconate semialdehyde. Reaction R02665. No gene is listed for this step.
6. 2-Amino-3-carboxymuconate semialdehyde => 2-Aminomuconate semialdehyde. 2-Amino-3-carboxymuconate semialdehyde <=> 2-Aminomuconate semialdehyde + CO2 (R04323, EC 4.1.1.45). Catalysed by aminocarboxymuconate-semialdehyde decarboxylase: CJU94_31475.
7. 2-Aminomuconate semialdehyde => 2-Aminomuconate. 2-Aminomuconate semialdehyde + NAD+ + H2O <=> 2-Aminomuconate + H+ + NADH (R03889, EC 1.2.1.32). Catalysed by aminomuconate-semialdehyde/2-hydroxymuconate-6-semialdehyde dehydrogenase: CJU94_37865, CJU94_38110.

[Further reactions]
- 3-Hydroxyanthranilate => Cinnavalininate. 2 3-Hydroxyanthranilate + 4 Oxygen <=> Cinnavalininate + 2 Superoxide + 2 Hydrogen peroxide + 2 H+ (R02670, EC 1.11.1.21, 1.11.1.6). Catalysed by catalase: CJU94_23105, CJU94_02675, CJU94_21210, CJU94_34215, CJU94_01065, CJU94_35940; catalase-peroxidase: katG (CJU94_08995).
- Indole-3-acetaldehyde => Indole-3-acetate. Indole-3-acetaldehyde + NAD+ + H2O <=> Indole-3-acetate + NADH + H+ (R02678, EC 1.2.1.3). Catalysed by aldehyde dehydrogenase (NAD+): CJU94_27445, CJU94_31770, CJU94_29890, CJU94_22200, CJU94_32020, CJU94_00800, CJU94_32300, CJU94_17490, CJU94_13770.
- (Indol-3-yl)acetamide => Indole-3-acetate. (Indol-3-yl)acetamide + H2O <=> Indole-3-acetate + Ammonia (R03096, EC 3.5.1.4, 3.5.1.-). Catalysed by amidase: CJU94_14530, CJU94_32210, CJU94_23725, CJU94_04585, amiE (CJU94_39815), CJU94_35590, CJU94_35610; indoleacetamide hydrolase: CJU94_23965.
- 3-Indoleacetonitrile => Indole-3-acetate. 3-Indoleacetonitrile + 2 H2O <=> Indole-3-acetate + Ammonia (R03093, EC 3.5.5.1). Catalysed by nitrilase: CJU94_11325.
- 3-Indoleacetonitrile => (Indol-3-yl)acetamide. (Indol-3-yl)acetamide <=> 3-Indoleacetonitrile + H2O (R04020, EC 4.2.1.84). Catalysed by nitrile hydratase subunit alpha: nthA (CJU94_30830), nthA (CJU94_26475); nitrile hydratase subunit beta: nthB (CJU94_26480), nthB (CJU94_30835).
- L-Formylkynurenine => Formylanthranilate. L-Formylkynurenine + H2O <=> Formylanthranilate + L-Alanine (R03936, EC 3.7.1.3). Catalysed by kynureninase: kynU, CJU94_34110.
- Formylanthranilate => Anthranilate. Formylanthranilate + H2O <=> Formate + Anthranilate (R00988, EC 3.5.1.9). Catalysed by arylformamidase: kynB.
- L-Kynurenine => Anthranilate. L-Kynurenine + H2O <=> Anthranilate + L-Alanine (R00987, EC 3.7.1.3). Catalysed by kynureninase: kynU, CJU94_34110.
- 2-Oxoadipate => Glutaryl-CoA. 2-Oxoadipate + CoA + NAD+ <=> Glutaryl-CoA + CO2 + NADH + H+ (R01933, EC 1.2.1.-). Catalysed by dihydrolipoyl dehydrogenase: lpdA (CJU94_16910), lpdA (CJU94_12160), lpdA (CJU94_24700); 2-oxoglutarate dehydrogenase E2 component (dihydrolipoamide succinyltransferase): CJU94_16915.
- Glutaryl-CoA => Crotonoyl-CoA. Glutaryl-CoA + Electron-transferring flavoprotein <=> Crotonoyl-CoA + Reduced electron-transferring flavoprotein + CO2 (R02488, EC 1.3.8.6). Catalysed by glutaryl-CoA dehydrogenase: CJU94_02360.
- Crotonoyl-CoA => (S)-3-Hydroxybutanoyl-CoA. (S)-3-Hydroxybutanoyl-CoA <=> Crotonoyl-CoA + H2O (R03026, EC 4.2.1.17). Catalysed by enoyl-CoA hydratase: CJU94_07515.
- Acetoacetyl-CoA => Acetyl-CoA. 2 Acetyl-CoA <=> CoA + Acetoacetyl-CoA (R00238, EC 2.3.1.16, 2.3.1.9). Catalysed by acetyl-CoA C-acetyltransferase: CJU94_27560, CJU94_16755, CJU94_25585, CJU94_15355, CJU94_15910, CJU94_15940, CJU94_04245.
- 5-Hydroxy-N-formylkynurenine => 5-Hydroxykynurenine. 5-Hydroxy-N-formylkynurenine + H2O <=> 5-Hydroxykynurenine + Formate (R04911, EC 3.5.1.9). Catalysed by arylformamidase: kynB.
- 5-Hydroxyindoleacetaldehyde => 5-Hydroxyindoleacetate. 5-Hydroxyindoleacetaldehyde + NAD+ + H2O <=> 5-Hydroxyindoleacetate + H+ + NADH (R04903, EC 1.2.1.3). Catalysed by aldehyde dehydrogenase (NAD+): CJU94_27445, CJU94_31770, CJU94_29890, CJU94_22200, CJU94_32020, CJU94_00800, CJU94_32300, CJU94_17490, CJU94_13770.

This pathway is Tryptophan metabolism - Paraburkholderia aromaticivorans.
KEGG pathway parb00380
Class: Metabolism > Amino acid metabolism
